A KEGG organism pathway
Organism: Leguminivora glycinivorella (soybean pod borer) (Eukaryotes > Animals > Insects > Lepidoptera)
Derived from the reference map by orthology, which does not show that the pathway is active here.

## Genes
- pyd (125235174): LOW QUALITY PROTEIN: tight junction protein ZO-1-like [K05701]
- shot (125238071): microtubule-actin cross-linking factor 1-like [K10382]
- LanA (125240552): LOW QUALITY PROTEIN: laminin subunit alpha-like [K06240]
- CPR146 (125226519): collagen alpha-5(IV) chain-like [K06237]
- Col4a1 (125227333): LOW QUALITY PROTEIN: collagen alpha-1(IV) chain [K06237]
- vkg (125227334): collagen alpha-1(IV) chain-like [K06237]
- Liprin-gamma (125230634): kazrin isoform X1 [K28344]
- 125227155: hemocyte protein-glutamine gamma-glutamyltransferase-like [K05619; EC 2.3.2.13]
- 125227370: annulin isoform X1 [K05619; EC 2.3.2.13]
- 125234477: LOW QUALITY PROTEIN: hemocyte protein-glutamine gamma-glutamyltransferase-like [K05619; EC 2.3.2.13]
- 125234478: hemocyte protein-glutamine gamma-glutamyltransferase-like [K05619; EC 2.3.2.13]
- 125226106: LOW QUALITY PROTEIN: elongation of very long chain fatty acids protein-like [K10249; EC 2.3.1.199]
- 125226591: elongation of very long chain fatty acids protein 7-like [K10249; EC 2.3.1.199]
- 125226682: elongation of very long chain fatty acids protein 7-like [K10249; EC 2.3.1.199]
- 125228539: elongation of very long chain fatty acids protein 4-like [K10249; EC 2.3.1.199]
- 125232885: elongation of very long chain fatty acids protein AAEL008004-like [K10249; EC 2.3.1.199]
- Fatp (125227322): long-chain fatty acid transport protein 4-like [K08745; EC 6.2.1.-]
- 125227323: long-chain fatty acid transport protein 4-like [K08745; EC 6.2.1.-]
- 125227324: long-chain fatty acid transport protein 4-like isoform X1 [K08745; EC 6.2.1.-]
- 125238084: long-chain fatty acid transport protein 1-like [K08745; EC 6.2.1.-]
- Fatp3 (125242085): long-chain fatty acid transport protein 1-like isoform X1 [K08745; EC 6.2.1.-]
- Spt-I (125232239): serine palmitoyltransferase 1 [K00654; EC 2.3.1.50]
- 125233291: serine palmitoyltransferase 2-like [K00654; EC 2.3.1.50]
- 125233484: serine palmitoyltransferase 3-like [K00654; EC 2.3.1.50]
- lace (125233787): serine palmitoyltransferase 2 [K00654; EC 2.3.1.50]
- 125239864: serine palmitoyltransferase 3-like isoform X1 [K00654; EC 2.3.1.50]
- Kdsr (125229291): 3-ketodihydrosphingosine reductase [K04708; EC 1.1.1.102]
- GlcT (125237753): ceramide glucosyltransferase [K00720; EC 2.4.1.80]
- 125229041: lysosomal acid glucosylceramidase-like [K01201; EC 3.2.1.45]
- 125236289: putative glucosylceramidase 3 [K01201; EC 3.2.1.45]
- 125240344: non-lysosomal glucosylceramidase isoform X1 [K17108; EC 3.2.1.45]
- 125231481: serine/threonine-protein phosphatase 2A catalytic subunit beta isoform-like [K04382; EC 3.1.3.16]
- mts (125231484): serine/threonine-protein phosphatase 2A catalytic subunit beta isoform [K04382; EC 3.1.3.16]
- Pp2A-29B (125238418): serine/threonine-protein phosphatase PP2A 65 kDa regulatory subunit [K03456]
- tws (125238260): serine/threonine-protein phosphatase 2A 55 kDa regulatory subunit B alpha isoform isoform X1 [K04354]
- 125237774: serine/threonine-protein phosphatase 2A regulatory subunit B'' subunit gamma-like [K11583]
- 125240634: serine/threonine-protein phosphatase 2A regulatory subunit B'' subunit beta-like isoform X1 [K11583]
- wrd (125232511): serine/threonine-protein phosphatase 2A 56 kDa regulatory subunit gamma isoform isoform X1 [K11584]
- wdb (125232515): serine/threonine-protein phosphatase 2A 56 kDa regulatory subunit epsilon isoform [K11584]
- Fur1 (125234244): furin-like protease 1 [K01349; EC 3.4.21.75]
- 125236429: serine protease gd-like [K08664; EC 3.4.21.-]
- 125242150: serine protease gd-like [K08664; EC 3.4.21.-]
- 125236393: bleomycin hydrolase [K01372; EC 3.4.22.40]

Name of this pathway: Cornified envelope formation - Leguminivora glycinivorella (soybean pod borer)
KEGG pathway lgly04382
Class: Organismal Systems > Development and regeneration
